Gut microbiome atlas model msp_0507: Primary bile acid biosynthesis
Organism: unclassified Lachnospiraceae (metagenomic species pangenome msp_0507)
8 reactions.
The model file names no subsystems; reactions are grouped by the subsystem or pathway that their identifiers have in BiGG, VMH, KEGG or MetaCyc, so a group may be only a fragment of its pathway.

1. Taurocholate amidohydrolase, EC 3.5.1.24
   H2O + Taurocholate <=> Taurine + Cholate  (cytosol)

2. chenodeoxycholoyltaurine amidohydrolase, EC 3.5.1.24, 3.5.1.74
   H2O + Taurochenodeoxycholate <=> Taurine + Chenodiol  (cytosol)

3. Glycochenodeoxycholate amidohydrolase, EC 3.5.1.24
   H2O + Glycochenodeoxycholate <=> Glycine + Chenodiol  (cytosol)

4. Glycocholate amidohydrolase, EC 3.5.1.24
   H2O + Glycocholate <=> Glycine + Cholate  (cytosol)

5. 3alpha,7alpha-Dihydroxy-5beta-cholestane:NAD+ oxidoreductase, EC 1.1.1.50, 1.1.1.53
   NADH + H+ + 7alpha-Hydroxy-5beta-cholestan-3-one => NAD + 5beta-Cholestane-3alpha,7alpha-diol  (cytosol)

6. 3alpha,7alpha-Dihydroxy-5beta-cholestane:NADP+ oxidoreductase, EC 1.1.1.50, 1.1.1.53
   NADPH + H+ + 7alpha-Hydroxy-5beta-cholestan-3-one => NADP + 5beta-Cholestane-3alpha,7alpha-diol  (cytosol)

7. 3alpha,7alpha,12alpha-Trihydroxy-5beta-cholestane:NAD+, EC 1.1.1.50, 1.1.1.53
   NADH + H+ + 7alpha,12alpha-Dihydroxy-5beta-cholestan-3-one => NAD + 3alpha,7alpha,12alpha-Trihydroxycoprostane  (cytosol)

8. 3alpha,7alpha,12alpha-Trihydroxy-5beta-cholestane:NADP+, EC 1.1.1.50, 1.1.1.53
   NADPH + H+ + 7alpha,12alpha-Dihydroxy-5beta-cholestan-3-one => NADP + 3alpha,7alpha,12alpha-Trihydroxycoprostane  (cytosol)